One subsystem of Gut microbiome atlas model msp_0583, a genome-scale metabolic model of unclassified Fournierella (metagenomic species pangenome msp_0583): 5 reactions.
The model file names no subsystems; reactions are grouped by the subsystem or pathway that their identifiers have in BiGG, VMH, KEGG or MetaCyc, so a group may be only a fragment of its pathway.

- NADH + O2 + H+ + 2-Fluorobenzoate → NAD + 2-Fluorocyclohexadiene-cis,cis-1,2-diol-1-carboxylate in the cytosol. 2-fluorobenzoate,NADH:oxygen oxidoreductase (1,2-hydroxylating) (EC 1.14.12.10), no gene assigned.
- NADH + O2 + H+ + 2-Fluorobenzoate → NAD + 6-Fluorocyclohexadiene-cis,cis-1,2-diol-1-carboxylate in the cytosol. 2-fluorobenzoate,NADH:oxygen oxidoreductase (1,2-hydroxylating) (EC 1.14.12.10), no gene assigned.
- NADH + O2 + H+ + 3-Fluorobenzoate → NAD + 3-Fluorocyclohexadiene-cis,cis-1,2-diol-1-carboxylate in the cytosol. 3-fluorobenzoate,NADH:oxygen oxidoreductase (1,2-hydroxylating) (EC 1.14.12.10), no gene assigned.
- NADH + O2 + H+ + 3-Fluorobenzoate → NAD + 5-Fluorocyclohexadiene-cis,cis-1,2-diol-1-carboxylate in the cytosol. 3-fluorobenzoate,NADH:oxygen oxidoreductase (1,2-hydroxylating) (EC 1.14.12.10), no gene assigned.
- NADH + O2 + H+ + 4-Fluorobenzoate → NAD + 4-Fluorocyclohexadiene-cis,cis-1,2-diol-1-carboxylate in the cytosol. 4-fluorobenzoate,NADH:oxygen oxidoreductase (1,2-hydroxylating) (EC 1.14.12.10), no gene assigned.

Subsystem: Fluorobenzoate degradation